One subsystem of EMBL GEMs Actinokineospora bangkokensis 44EHW, a genome-scale metabolic model of Actinokineospora bangkokensis 44EHW: 4 reactions and 3 genes.
The model file names no subsystems; reactions are grouped by the subsystem or pathway that their identifiers have in BiGG, VMH, KEGG or MetaCyc, so a group may be only a fragment of its pathway.

- CTP + H+ + H2O → Ammonium + UTP in the cytosol. DCTP deaminase (EC 3.5.4.13), encoded by WP_075977625.1.
- Cytidine + ITP → CMP + H+ + IDP in the cytosol. ITP:cytidine 5'-phosphotransferase (EC 2.7.1.48), encoded by WP_084794523.1.
- DUMP + H+ + 5,10-Methylenetetrahydrofolate + NADPH → DTMP + NADP+ + 5,6,7,8-Tetrahydrofolate in the cytosol. Thymidylate synthase (FAD dependent) (EC 2.1.1.148), encoded by WP_084793829.1.
- ITP + Uridine → H+ + IDP + UMP in the cytosol. Uridine kinase (ITP:Uridine) (EC 2.7.1.48), encoded by WP_084794523.1.

Genes: WP_075977625.1, WP_084794523.1, WP_084793829.1

Subsystem: Pyrimidine metabolism